Organism: Streptomyces mutabilis. Proteins placed by automatic annotation (unreviewed entries).

Sub-pathway: L-valine from pyruvate
Step 1 of 4: acetolactate synthase (EC 2.2.1.6). Genes: FM21_22335 (A0A086MXC0), FM21_22340 (A0A086MXC1)
  2 pyruvate + H(+) = (2S)-2-acetolactate + CO2 [RHEA:25249]
Step 2 of 4: ketol-acid reductoisomerase (NADP(+)) (EC 1.1.1.86); ketol-acid reductoisomerase [NAD(P)(+)] (EC 1.1.1.383). Genes: ilvC (FM21_22330, A0A086MXB9)
  (2R)-2,3-dihydroxy-3-methylbutanoate + NADP(+) = (2S)-2-acetolactate + NADPH + H(+) [RHEA:22068]
  (2R,3R)-2,3-dihydroxy-3-methylpentanoate + NADP(+) = (S)-2-ethyl-2-hydroxy-3-oxobutanoate + NADPH + H(+) [RHEA:13493]
Step 3 of 4: dihydroxy-acid dehydratase (EC 4.2.1.9). Genes: ilvD (FM21_01995, A0A086N1D6)
  (2R)-2,3-dihydroxy-3-methylbutanoate = 3-methyl-2-oxobutanoate + H2O [RHEA:24809]
  (2R,3R)-2,3-dihydroxy-3-methylpentanoate = (S)-3-methyl-2-oxopentanoate + H2O [RHEA:27694]
Step 4 of 4: branched-chain-amino-acid transaminase (EC 2.6.1.42). Genes: FM21_22285 (A0A086MXB3)
  L-leucine + 2-oxoglutarate = 4-methyl-2-oxopentanoate + L-glutamate [RHEA:18321]
  L-isoleucine + 2-oxoglutarate = (S)-3-methyl-2-oxopentanoate + L-glutamate [RHEA:24801]
  L-valine + 2-oxoglutarate = 3-methyl-2-oxobutanoate + L-glutamate [RHEA:24813]

Pathway: L-valine biosynthesis (amino-acid biosynthesis) in Streptomyces mutabilis.
